Purine nucleoside salvage in Cyclobacterium amurskyense

Class: Purine metabolism. Proteins placed by automatic annotation (unreviewed entries).

Other members. Genes: CA2015_2653 (A0A0H4PGV4)
